Protein pupylation in Streptomyces vietnamensis

Class: Protein modification. Proteins placed by automatic annotation (unreviewed entries).

Other members. Genes: pafA (SVTN_07630, A0A0B5I1I2)
